Fatty Acid Degradation in Bacteroides ilei (metagenomic species pangenome msp_1229)
Subsystem of Gut microbiome atlas model msp_1229, a genome-scale metabolic model of Bacteroides ilei (metagenomic species pangenome msp_1229). It holds 9 reactions.
The model file names no subsystems; reactions are grouped by the subsystem or pathway that their identifiers have in BiGG, VMH, KEGG or MetaCyc, so a group may be only a fragment of its pathway.

1. Palmitoyl-CoA:oxygen 2-oxidoreductase (rxn00946), EC 1.3.3.6, 1.3.99.3, 1.3.99.13, 1.3.99.-
   FADH2 + (2E)-Hexadecenoyl-CoA => FAD + Palmitoyl-CoA  (cytosol)

2. (S)-3-Hydroxybutanoyl-CoA hydro-lyase (rxn02167), EC 4.2.1.17
   (S)-3-Hydroxybutyryl-CoA <=> H2O + Crotonyl-CoA  (cytosol)

3. Butanoyl-CoA:oxygen 2-oxidoreductase (rxn00872), EC 1.3.3.6, 1.3.99.2, 1.3.99.3, 1.3.99.-
   Crotonyl-CoA + FADH2 => FAD + Butyryl-CoA  (cytosol)

4. Octanoyl-CoA:oxygen 2-oxidoreductase (rxn02679), EC 1.3.3.6, 1.3.99.3, 1.3.99.13, 1.3.99.-
   FADH2 + (2E)-Octenoyl-CoA => FAD + Octanoyl-CoA  (cytosol)

5. Lauroyl-CoA:(acceptor) 2,3-oxidoreductase (rxn02720), EC 1.3.3.6, 1.3.99.3, 1.3.99.13, 1.3.99.-
   FADH2 + (2E)-Dodecenoyl-CoA => FAD + Lauroyl-CoA  (cytosol)

6. Tetradecanoyl-CoA:(acceptor) 2,3-oxidoreductase (rxn02803), EC 1.3.3.6, 1.3.99.3, 1.3.99.13, 1.3.99.-
   FADH2 + (2E)-Tetradecenoyl-CoA => FAD + Myristoyl-CoA  (cytosol)

7. Hexanoyl-CoA:(acceptor) 2,3-oxidoreductase (rxn03251), EC 1.3.3.6, 1.3.99.2, 1.3.99.3, 1.3.99.13, 1.3.99.-
   FADH2 + (2E)-Hexenoyl-CoA => FAD + Hexanoyl-CoA  (cytosol)

8. Decanoyl-CoA:(acceptor) 2,3-oxidoreductase (rxn03253), EC 1.3.3.6, 1.3.99.3, 1.3.99.13, 1.3.99.-
   FADH2 + (2E)-Decenoyl-CoA => FAD + Decanoyl-CoA  (cytosol)

9. Rubredoxin:NAD+ oxidoreductase (rxn06071), EC 1.18.1.1, 1.18.1.4
   NAD + Reduced rubredoxin <=> NADH + H+ + Oxidized rubredoxin  (cytosol)